L-glutamine degradation I

Organism: Eucalyptus grandis
Source: EgrandisCyc enzyme list, placed on PMN pathways by enzyme name (computationally predicted pathway/genome database)

Identifier: GLUTAMINDEG-PWY
Pathway class: L-glutamine Degradation
Linked pathways: L-glutamate -> L-glutamate degradation II
Evidence in the reference record: experimental

Summary (from the reference record of this pathway):
General Background

L-glutamine is the amino group donor for many cellular biosynthetic reactions and serves as a storage reservoir of ammonia, playing an important role in nitrogen metabolism. In eukaryotes, L-glutamine is converted to L-glutamate by glutaminase, the enzyme responsible for L-glutamine catabolism. In plants, bacteria, and archaea, L-glutamine can also be converted to L-glutamate by the reversible glutamate synthase reaction, also known as GOGAT for glutamine: α-oxoglutarate aminotransferase (see pathway glutamine degradation II). [Voet04, Gottschalk86]

About This Pathway

Wild-type Escherichia coli K-12 grows only poorly on L-glutamine as the sole source of carbon, although mutants that gain the ability to utilize L-glutamine can be isolated easily [PMID 6115851]. In contrast, L-glutamine supports rapid growth as the sole source of nitrogen, although growth is biphasic with a transition in mid-log phase [PMID 12218022]. No mutants unable to utilize L-glutamine as the sole source of nitrogen have been identified.

Two enzymes able to degrade L-glutamine, glutaminase and glutaminase B, were purified from Escherichia coli B; no mutants were identified at the time, and thus the identity of the genes encoding them has not been established. Recently, two genes encoding glutaminases with properties resembling those of glutaminase A and B have been identified in Escherichia coli K-12 [PMID 18459799]. Reviewed in Reitzer, L., Catabolism of Amino Acids and Related Compounds, Module 3.4.7 [ECOSAL].

Reaction steps:
1. L-glutamine + H2O => L-glutamate + ammonia + H+ (EC 3.5.1.38, 3.5.1.2; GLUTAMIN-RXN)
   enzyme: glutaminase, encoded by Eucgr.G01176, Eucgr.G01762, Eucgr.G02442, Eucgr.G01763, Eucgr.L03008, Eucgr.A02249, Eucgr.A01471, Eucgr.E00626, Eucgr.F03024, Eucgr.F01480, Eucgr.F04457, Eucgr.F00742, Eucgr.B02239, Eucgr.B02489, Eucgr.B02251, Eucgr.I01380, Eucgr.I01381, Eucgr.I01387, Eucgr.E01055, Eucgr.E04334, Eucgr.I00242, Eucgr.I01382, Eucgr.I01388, Eucgr.I01389, Eucgr.I01386, Eucgr.I01383, Eucgr.I01384, Eucgr.I00431, Eucgr.L03443, Eucgr.C03461, Eucgr.C00622, Eucgr.C00098, Eucgr.K02981, Eucgr.K02184, Eucgr.K01190, Eucgr.K03526, Eucgr.H02859

Genes (37): Eucgr.G01176, Eucgr.G01762, Eucgr.G02442, Eucgr.G01763, Eucgr.L03008, Eucgr.A02249, Eucgr.A01471, Eucgr.E00626, Eucgr.F03024, Eucgr.F01480, Eucgr.F04457, Eucgr.F00742, Eucgr.B02239, Eucgr.B02489, Eucgr.B02251, Eucgr.I01380, Eucgr.I01381, Eucgr.I01387, Eucgr.E01055, Eucgr.E04334, Eucgr.I00242, Eucgr.I01382, Eucgr.I01388, Eucgr.I01389, Eucgr.I01386, Eucgr.I01383, Eucgr.I01384, Eucgr.I00431, Eucgr.L03443, Eucgr.C03461, Eucgr.C00622, Eucgr.C00098, Eucgr.K02981, Eucgr.K02184, Eucgr.K01190, Eucgr.K03526, Eucgr.H02859
